# Peptidoglycan biosynthesis - Parolsenella catena
KEGG pathway pcat00550
Organism: Parolsenella catena (Prokaryotes > Bacteria > Actinomycetota > Parolsenella)
The steps and any description are KEGG's general ones. This genome's genes are matched to them by orthology.
Class: Metabolism > Glycan biosynthesis and metabolism

Peptidoglycan is a macromolecule made of long aminosugar strands cross-linked by short peptides. It forms the cell wall in bacteria surrounding the cytoplasmic membrane. The glycan strands are typically comprised of repeating N-acetylglucosamine (GlcNAc) and N-acetylmuramic acid (MurNAc) disaccharides. Each MurNAc is linked to a peptide of three to five amino acid residues. Disaccharide subunits are first assembled on the cytoplasmic side of the bacterial membrane on a polyisoprenoid anchor (lipid I and II). Polymerization of disaccharide subunits by transglycosylases and cross-linking of glycan strands by transpeptidases occur on the other side of the membrane. Bacterial cell wall biosynthesis inhibitors form a major class of antibiotics.

## Reactions
* UDP-N-acetyl-alpha-D-glucosamine => UDP-N-acetyl-3-(1-carboxyvinyl)-D-glucosamine. Phosphoenolpyruvate + UDP-N-acetyl-alpha-D-glucosamine <=> UDP-N-acetyl-3-(1-carboxyvinyl)-D-glucosamine + Orthophosphate (R00660, EC 2.5.1.7). Catalysed by UDP-N-acetylglucosamine 1-carboxyvinyltransferase: murA (Pcatena_15140).
* UDP-N-acetyl-3-(1-carboxyvinyl)-D-glucosamine => UDP-N-acetylmuramate. UDP-N-acetylmuramate + NAD+ <=> UDP-N-acetyl-3-(1-carboxyvinyl)-D-glucosamine + NADH + H+ (R03191, EC 1.3.1.98). Catalysed by UDP-N-acetylmuramate dehydrogenase: murB_1 (Pcatena_06390), murB_2 (Pcatena_13180).
* UDP-N-acetylmuramate => UDP-N-acetylmuramoyl-L-alanine. ATP + UDP-N-acetylmuramate + L-Alanine <=> ADP + Orthophosphate + UDP-N-acetylmuramoyl-L-alanine (R03193, EC 6.3.2.8). Catalysed by UDP-N-acetylmuramate--alanine ligase: murC (Pcatena_06380).
* UDP-N-acetylmuramoyl-L-alanine => UDP-N-acetylmuramoyl-L-alanyl-D-glutamate. ATP + UDP-N-acetylmuramoyl-L-alanine + D-Glutamate <=> ADP + Orthophosphate + UDP-N-acetylmuramoyl-L-alanyl-D-glutamate (R02783, EC 6.3.2.9). Catalysed by UDP-N-acetylmuramoylalanine--D-glutamate ligase: murD (Pcatena_06350).
* UDP-N-acetylmuramoyl-L-alanyl-gamma-D-glutamyl-L-lysine + D-Alanyl-D-alanine => UDPMurNAc(oyl-L-Ala-D-gamma-Glu-L-Lys-D-Ala-D-Ala). ATP + UDP-N-acetylmuramoyl-L-alanyl-gamma-D-glutamyl-L-lysine + D-Alanyl-D-alanine <=> ADP + Orthophosphate + UDPMurNAc(oyl-L-Ala-D-gamma-Glu-L-Lys-D-Ala-D-Ala) (R04573, EC 6.3.2.10). Catalysed by UDP-N-acetylmuramoyl-tripeptide--D-alanyl-D-alanine ligase: murF (Pcatena_06330).
* UDPMurNAc(oyl-L-Ala-D-gamma-Glu-L-Lys-D-Ala-D-Ala) + di-trans,poly-cis-Undecaprenyl phosphate => MurAc(oyl-L-Ala-D-gamma-Glu-L-Lys-D-Ala-D-Ala)-diphospho-undecaprenol. UDPMurNAc(oyl-L-Ala-D-gamma-Glu-L-Lys-D-Ala-D-Ala) + di-trans,poly-cis-Undecaprenyl phosphate <=> UMP + MurAc(oyl-L-Ala-D-gamma-Glu-L-Lys-D-Ala-D-Ala)-diphospho-undecaprenol (R05629, EC 2.7.8.13). Catalysed by phospho-N-acetylmuramoyl-pentapeptide-transferase: mraY (Pcatena_06340).
* MurAc(oyl-L-Ala-D-gamma-Glu-L-Lys-D-Ala-D-Ala)-diphospho-undecaprenol => Undecaprenyl-diphospho-N-acetylmuramoyl-(N-acetylglucosamine)-L-alanyl-gamma-D-glutamyl-L-lysyl-D-alanyl-D-alanine. MurAc(oyl-L-Ala-D-gamma-Glu-L-Lys-D-Ala-D-Ala)-diphospho-undecaprenol + UDP-N-acetyl-alpha-D-glucosamine <=> Undecaprenyl-diphospho-N-acetylmuramoyl-(N-acetylglucosamine)-L-alanyl-gamma-D-glutamyl-L-lysyl-D-alanyl-D-alanine + UDP (R05662, EC 2.4.1.227). Catalysed by UDP-N-acetylglucosamine--N-acetylmuramyl-(pentapeptide) pyrophosphoryl-undecaprenol N-acetylglucosamine transferase: murG (Pcatena_06370).
* Undecaprenyl-diphospho-N-acetylmuramoyl-(N-acetylglucosamine)-L-alanyl-gamma-D-glutamyl-L-lysyl-D-alanyl-D-alanine => Undecaprenyl-diphospho-N-acetylmuramoyl-(N-acetylglucosamine)-L-alanyl-D-isoglutaminyl-L-lysyl-D-alanyl-D-alanine. ATP + Undecaprenyl-diphospho-N-acetylmuramoyl-(N-acetylglucosamine)-L-alanyl-gamma-D-glutamyl-L-lysyl-D-alanyl-D-alanine + Ammonia <=> ADP + Orthophosphate + Undecaprenyl-diphospho-N-acetylmuramoyl-(N-acetylglucosamine)-L-alanyl-D-isoglutaminyl-L-lysyl-D-alanyl-D-alanine (R05030, EC 6.3.5.13). Catalysed by lipid II isoglutaminyl synthase (glutamine-hydrolysing): cobQ (Pcatena_03420); lipid II isoglutaminyl synthase (glutamine-hydrolysing): murE_1 (Pcatena_03410).
* Undecaprenyl-diphospho-N-acetylmuramoyl-(N-acetylglucosamine)-L-alanyl-gamma-D-glutamyl-L-lysyl-(L-alanyl)-D-alanyl-D-alanine => Undecaprenyl-diphospho-N-acetylmuramoyl-(N-acetylglucosamine)-L-alanyl-gamma-D-glutamyl-L-lysyl-(L-alanyl-L-alanyl)-D-alanyl-D-alanine. L-Alanyl-tRNA + Undecaprenyl-diphospho-N-acetylmuramoyl-(N-acetylglucosamine)-L-alanyl-gamma-D-glutamyl-L-lysyl-(L-alanyl)-D-alanyl-D-alanine <=> tRNA(Ala) + Undecaprenyl-diphospho-N-acetylmuramoyl-(N-acetylglucosamine)-L-alanyl-gamma-D-glutamyl-L-lysyl-(L-alanyl-L-alanyl)-D-alanyl-D-alanine (R08780, EC 2.3.2.-). Catalysed by alanine adding enzyme: femA (Pcatena_03990).
* UDP-N-acetylmuramoyl-L-alanyl-gamma-D-glutamyl-meso-2,6-diaminopimelate + D-Alanyl-D-alanine => UDP-N-acetylmuramoyl-L-alanyl-D-glutamyl-6-carboxy-L-lysyl-D-alanyl-D-alanine. ATP + UDP-N-acetylmuramoyl-L-alanyl-gamma-D-glutamyl-meso-2,6-diaminopimelate + D-Alanyl-D-alanine <=> ADP + Orthophosphate + UDP-N-acetylmuramoyl-L-alanyl-D-glutamyl-6-carboxy-L-lysyl-D-alanyl-D-alanine (R04617, EC 6.3.2.10). Catalysed by UDP-N-acetylmuramoyl-tripeptide--D-alanyl-D-alanine ligase: murF.
* UDP-N-acetylmuramoyl-L-alanyl-D-glutamyl-6-carboxy-L-lysyl-D-alanyl-D-alanine + di-trans,poly-cis-Undecaprenyl phosphate => Undecaprenyl-diphospho-N-acetylmuramoyl-L-alanyl-D-glutamyl-meso-2,6-diaminopimeloyl-D-alanyl-D-alanine. UDP-N-acetylmuramoyl-L-alanyl-D-glutamyl-6-carboxy-L-lysyl-D-alanyl-D-alanine + di-trans,poly-cis-Undecaprenyl phosphate <=> UMP + Undecaprenyl-diphospho-N-acetylmuramoyl-L-alanyl-D-glutamyl-meso-2,6-diaminopimeloyl-D-alanyl-D-alanine (R05630, EC 2.7.8.13). Catalysed by phospho-N-acetylmuramoyl-pentapeptide-transferase: mraY.
* Undecaprenyl-diphospho-N-acetylmuramoyl-L-alanyl-D-glutamyl-meso-2,6-diaminopimeloyl-D-alanyl-D-alanine => Undecaprenyl-diphospho-N-acetylmuramoyl-(N-acetylglucosamine)-L-alanyl-D-glutamyl-meso-2,6-diaminopimeloyl-D-alanyl-D-alanine. Undecaprenyl-diphospho-N-acetylmuramoyl-L-alanyl-D-glutamyl-meso-2,6-diaminopimeloyl-D-alanyl-D-alanine + UDP-N-acetyl-alpha-D-glucosamine <=> Undecaprenyl-diphospho-N-acetylmuramoyl-(N-acetylglucosamine)-L-alanyl-D-glutamyl-meso-2,6-diaminopimeloyl-D-alanyl-D-alanine + UDP (R05032, EC 2.4.1.227). Catalysed by UDP-N-acetylglucosamine--N-acetylmuramyl-(pentapeptide) pyrophosphoryl-undecaprenol N-acetylglucosamine transferase: murG.
* UDP-N-acetyl-3-(1-carboxyvinyl)-D-glucosamine => UDP-N-acetylmuramate. UDP-N-acetylmuramate + NADP+ <=> UDP-N-acetyl-3-(1-carboxyvinyl)-D-glucosamine + NADPH + H+ (R03192, EC 1.3.1.98). Catalysed by UDP-N-acetylmuramate dehydrogenase: murB_1, murB_2.
* D-Alanine <=> D-Alanyl-D-alanine. ATP + 2 D-Alanine <=> ADP + Orthophosphate + D-Alanyl-D-alanine (R01150, EC 6.3.2.4). Catalysed by D-alanine-D-alanine ligase: ddlA_2 (Pcatena_15750).
* trans,trans-Farnesyl diphosphate => di-trans,poly-cis-Undecaprenyl diphosphate. trans,trans-Farnesyl diphosphate + 8 Isopentenyl diphosphate <=> di-trans,poly-cis-Undecaprenyl diphosphate + 8 Diphosphate (R06447, EC 2.5.1.31). Catalysed by undecaprenyl diphosphate synthase: uppS (Pcatena_08230).
* di-trans,poly-cis-Undecaprenyl diphosphate => di-trans,poly-cis-Undecaprenyl phosphate. di-trans,poly-cis-Undecaprenyl diphosphate + H2O <=> di-trans,poly-cis-Undecaprenyl phosphate + Orthophosphate (R05627, EC 3.6.1.27). Catalysed by undecaprenyl-diphosphatase: uppP (Pcatena_02910).

## Other genes on the map
* Pcatena_06360: hypothetical protein [K03588; EC 2.4.99.28]
* Pcatena_15550: hypothetical protein [K03588; EC 2.4.99.28]
* ftsW (Pcatena_08560): cell division protein FtsW [K05837; EC 2.4.99.28]
* Pcatena_08570: penicillin-binding protein 2 [K05515; EC 3.4.16.4]
* ftsI (Pcatena_06320): cell division protein FtsI/penicillin-binding protein 2 [K03587; EC 3.4.16.4]
* Pcatena_07900: hypothetical protein [K07258; EC 3.4.16.4]
* yfeW (Pcatena_15470): UPF0214 protein YfeW [K21469; EC 3.4.16.4]
